Organism: Jaculus jaculus. Proteins placed by automatic annotation (unreviewed entries).

Sub-pathway: dimethylallyl diphosphate from isopentenyl diphosphate
Step 1 of 1: isopentenyl-diphosphate Delta-isomerase (EC 5.3.3.2). Genes: ENSJJAG00000004227.1 (A0A8C5JZ22), LOC123462785 (A0A8C5KB07), ENSJJAG00000012100.1 (A0A8C5KF27), ENSJJAG00000014928.1 (A0A8C5KKN9), LOC101593710 (A0A8C5LF65)
  isopentenyl diphosphate = dimethylallyl diphosphate [RHEA:23284]

Not placed at a step:
Other members. Genes: ENSJJAG00000020022.1 (A0A8C5L6A6)

Pathway: dimethylallyl diphosphate biosynthesis (isoprenoid biosynthesis) in Jaculus jaculus.
